germacrene biosynthesis

Organism: Zea mays Tzi8
Source: MaizeGDB_E2P2_Tzi8 E2P2 pathway table (computationally predicted pathway/genome database)

Reactions in order:
1. (2E,6E)-farnesyl diphosphate => (E,E)-germacrene B + diphosphate (EC 4.2.3.71; RXN-8553)
   enzyme: (E,E)-germacrene B synthase, encoded by Zm00042ab091260, Zm00042ab091490
2. (2E,6E)-farnesyl diphosphate => germacrene C + diphosphate (EC 4.2.3.60; RXN-8561)
   no enzyme is linked to this step in the database
3. (2E,6E)-farnesyl diphosphate => (-)-germacrene D + diphosphate (EC 4.2.3.75; RXN-8562)
   no enzyme is linked to this step in the database
4. (2E,6E)-farnesyl diphosphate => (+)-germacrene D + diphosphate (EC 4.2.3.77; RXN-8939)
   enzyme: (+)-germacrene D synthase, encoded by Zm00042ab091260, Zm00042ab091490
5. (2E,6E)-farnesyl diphosphate => (+)-(R)-germacrene-A + diphosphate (EC 4.2.3.23; RXN-11527)
   no enzyme is linked to this step in the database

Genes (2): Zm00042ab091260, Zm00042ab091490

Identifier: PWY-5733
Synonyms: germacrene pathway
Pathway class: Sesquiterpenoid Biosynthesis
Linked pathways: germacrene A -> costunolide biosynthesis I; (2E,6E)-farnesyl diphosphate -> trans, trans-farnesyl diphosphate biosynthesis
Expected taxonomic range: Magnoliopsida
Expected taxonomic range: Magnoliopsida
References: PMID 14756770, 16839518, 9701594, 12127586, 9482865, 12031443

Summary (from the reference record of this pathway):
Germacrenes are the bitter sesquiterpene olefins produced by a number of plants as compounds that possess antifeedant, antimicrobial and insecticidal properties and they are also insect pheromones. There are 4 known types of germacrenes, germacrene A, (E,E)-germacrene B, germacrene C, (-)-germacrene D, which are unstable due to their susceptibility to proton-induced cyclization towards α-selinen and β-selinene [PMID 9701594]. Most of these compounds can exist as enantiomers. germacrene A is postulated to be an intermediate bound to sesquiterpene cyclase in biosynthesis of patchoulol, aristolochene, capsidiol and vetispiradiene. (-)-germacrene D role in insect response studies shows that, the insect neurons targetting this compound, is highly selective for it amongst a host of similar compounds and conveys the significance of compounds as biological signals to the insects. Germacrene synthases, the specific sesquiterpene synthase that cyclizes (2E,6E)-farnesyl diphosphate into germacrenes have been isolated from a number of plants including, Solidago canadensis [PMID 12127586], Solanum lycopersicum [PMID 9482865], Lactuca sativa [PMID 12031443] and others. The enantiomeric-specific synthases produce different enantiomeric products [PMID 16839518]. The biosynthesis of these compounds involves stereoselective oxidizing enzymes that might be useful as catalysts in organic syntheses [PMID 9701594]. Active site modification and mutagenesis studies show that subtle changes in the active site residues are necessary for carrying out the synthesis of enantiomeric germacrenes [PMID 12127586].
